A KEGG organism pathway
Organism: Lactobacillus sp. wkB8 (Prokaryotes > Bacteria > Bacilli > Lactobacillus)
Genes are placed on KEGG's reference pathway by orthology. The organism may not use every step.
Only part of this genome's gene assignments is listed here.

## Reactions
  Acetyl-CoA <=> Acetoacetyl-CoA. 2 Acetyl-CoA <=> CoA + Acetoacetyl-CoA (R00238, EC 2.3.1.9). Catalysed by acetyl-CoA C-acetyltransferase: LACWKB8_0614.
  Acetoacetyl-CoA + Acetyl-CoA => (S)-3-Hydroxy-3-methylglutaryl-CoA. (S)-3-Hydroxy-3-methylglutaryl-CoA + CoA <=> Acetyl-CoA + H2O + Acetoacetyl-CoA (R01978, EC 2.3.3.10). Catalysed by hydroxymethylglutaryl-CoA synthase: LACWKB8_0616.
  Succinate semialdehyde => Succinate. Succinate semialdehyde + NAD+ + H2O <=> Succinate + NADH + H+ (R00713, EC 1.2.1.16). Catalysed by succinate-semialdehyde dehydrogenase / glutarate-semialdehyde dehydrogenase: LACWKB8_0380.
  Succinate semialdehyde => Succinate. Succinate semialdehyde + NADP+ + H2O <=> Succinate + NADPH + H+ (R00714, EC 1.2.1.16, 1.2.1.79). Catalysed by succinate-semialdehyde dehydrogenase / glutarate-semialdehyde dehydrogenase: LACWKB8_0380.
  (S)-2-Acetolactate => (R)-Acetoin. (S)-2-Acetolactate <=> (R)-Acetoin + CO2 (R02948, EC 4.1.1.5). Catalysed by acetolactate decarboxylase: LACWKB8_1453.
  Crotonoyl-CoA <=> (S)-3-Hydroxybutanoyl-CoA. (S)-3-Hydroxybutanoyl-CoA <=> Crotonoyl-CoA + H2O (R03026, EC 4.2.1.150). Catalysed by short-chain-enoyl-CoA hydratase: LACWKB8_0105.
  (R)-3-Hydroxybutanoyl-CoA <=> Crotonoyl-CoA. (R)-3-Hydroxybutanoyl-CoA <=> Crotonoyl-CoA + H2O (R03027, EC 4.2.1.55). Catalysed by 3-hydroxybutyryl-CoA dehydratase: LACWKB8_0107.

The pathway described above: Butanoate metabolism - Lactobacillus sp. wkB8
KEGG pathway law00650
Class: Metabolism > Carbohydrate metabolism
